PRPP biosynthesis I

Organism: Hordeum vulgare
Source: Plant Reactome R-HVU-1119278

Inferred computationally, by protein orthology, from the curated rice pathway; names of forms and residue numbers follow that pathway's proteins.

Part of: Nucleotide metabolism

Steps:

Step 1: ribose-phosphate diphosphokinase
Equation: ATP + R5P => AMP + PRPP
Compartment: cytosol
Catalyst: ribose phosphate diphosphokinase, ribose phosphate diphosphokinase activity (EC 2.7.6.1)
Where:
  R5P = D-ribofuranose 5-phosphate(2-)
  PRPP = 5-O-phosphonato-alpha-D-ribofuranosyl diphosphate(5-)
  ribose phosphate diphosphokinase = any of LOC123444314, LOC123408793, LOC123405005, LOC123402152

Members (4): LOC123402152, LOC123405005, LOC123408793, LOC123444314